MapMan bin: Amino acid metabolism > degradation > arginine > urease accessory protein activities > urease accessory protein (ureG)
Species: Actinidia chinensis
Database: MapMan bin assignment (PLAZA 5.0)
Identifier: 4.2.1.3.3
Parent bin: Amino acid metabolism > degradation > arginine > urease accessory protein activities

Genes assigned to this bin (1):
- Actinidia07685
